S-adenosyl-L-methionine biosynthesis in Blastococcus colisei

Class: Amino-acid biosynthesis. Proteins placed by automatic annotation (unreviewed entries).

Sub-pathway: S-adenosyl-L-methionine from L-methionine
Step 1 of 1: methionine adenosyltransferase (EC 2.5.1.6). Genes: metK (FHU33_2691, A0A543PGP8)
  L-methionine + ATP + H2O = S-adenosyl-L-methionine + phosphate + diphosphate [RHEA:21080]
